# Mismatch repair - Mycoplasmopsis bovirhinis
KEGG pathway mboh03430
Organism: Mycoplasmopsis bovirhinis (Prokaryotes > Bacteria > Mycoplasmatota > Mycoplasmopsis)
Genes are placed on KEGG's reference pathway by orthology. The organism may not use every step.
Only part of this genome's gene assignments is listed here.
Class: Genetic Information Processing > Replication and repair

DNA mismatch repair (MMR) is a highly conserved biological pathway that plays a key role in maintaining genomic stability. MMR corrects DNA mismatches generated during DNA replication, thereby preventing mutations from becoming permanent in dividing cells. MMR also suppresses homologous recombination and was recently shown to play a role in DNA damage signaling. Defects in MMR are associated with genome-wide instability, predisposition to certain types of cancer including HNPCC, resistance to certain chemotherapeutic agents, and abnormalities in meiosis and sterility in mammalian systems. The Escherichia coli MMR pathway has been extensively studied and is well characterized. In E. coli, the mismatch-activated MutS-MutL-ATP complex licenses MutH to incise the nearest unmethylated GATC sequence. UvrD and an exonuclease generate a gap. This gap is filled by pol III and DNA ligase. The GATC sites are then methylated by Dam. Several human MMR proteins have been identified based on their homology to E. coli MMR proteins. These include human homologs of MutS and MutL. Although E. coli MutS and MutL proteins are homodimers, human MutS and MutL homologs are heterodimers. The role of hemimethylated dGATC sites as a signal for strand discrimination is not conserved from E. coli to human. Human MMR is presumed to be nick-directed in vivo, and is thought to discriminate daughter and template strands using a strand-specific nick.

Genes
* CO229_02135: DNA polymerase III subunit alpha [K02337; EC 2.7.7.7]
* CO229_00260: DNA polymerase [K02343; EC 2.7.7.7]
* CO229_03405: DNA polymerase III subunit alpha [K03763; EC 2.7.7.7]
